Amino acid metabolism > pyruvate group amino acid biosynthesis > pyruvate-derived amino acids > leucine > 2-isopropylmalate synthase activity > substrate(IPMS) adaptor of regulatory SCF ubiquitin ligase
Lotus japonicus, MapMan bin assignment (MapMan store resource 543)

Identifier: 4.3.2.5.1.2
Parent bin: Amino acid metabolism > pyruvate group amino acid biosynthesis > pyruvate-derived amino acids > leucine > 2-isopropylmalate synthase activity

Genes assigned to this bin (2):
- lotjagi4g1v0389000
- lotjagi6g1v0359500
